Sulfur metabolism - Thermococcus cleftensis
KEGG pathway thm00920
Organism: Thermococcus cleftensis (Prokaryotes > Archaea > Methanobacteriota > Thermococcus)
The steps and any description are KEGG's general ones. This genome's genes are matched to them by orthology.
Class: Metabolism > Energy metabolism

[Assimilatory sulfate reduction, sulfate => H2S (module M00176, partly present)]
1) Sulfate <=> Adenylyl sulfate. ATP + Sulfate <=> Diphosphate + Adenylyl sulfate (R00529, EC 2.7.7.4). Catalysed by sulfate adenylyltransferase: CL1_0982.
2) Adenylyl sulfate => 3'-Phosphoadenylyl sulfate. ATP + Adenylyl sulfate <=> ADP + 3'-Phosphoadenylyl sulfate (R00509, EC 2.7.1.25). Catalysed by adenylylsulfate kinase: CL1_0988.
3) 3'-Phosphoadenylyl sulfate => Sulfite. Thioredoxin + 3'-Phosphoadenylyl sulfate <=> Thioredoxin disulfide + Sulfite + Adenosine 3',5'-bisphosphate (R02021, EC 1.8.4.8). Catalysed by phosphoadenosine phosphosulfate reductase: CL1_1736.
4) Sulfite <=> Hydrogen sulfide. Reaction R00858 or R00859. No gene is listed for this step.

[Further reactions]
- Polysulfide => Polysulfide + Hydrogen sulfide. Hydrogen + Polysulfide(n) <=> Hydrogen sulfide + Polysulfide(n-1) (R10390, EC 1.12.98.4). Catalysed by sulfhydrogenase subunit alpha: CL1_0144, CL1_0644; sulfhydrogenase subunit delta: CL1_0143, CL1_0643; sulfhydrogenase subunit gamma (sulfur reductase): CL1_0142, CL1_0642; sulfhydrogenase subunit beta (sulfur reductase): CL1_0141, CL1_0641.
- Sulfur => Hydrogen sulfide. Hydrogen sulfide + NAD+ <=> Sulfur + NADH + H+ (R10419, EC 1.8.1.18). Catalysed by CoA-dependent NAD(P)H sulfur oxidoreductase: CL1_0500.
- Sulfur => Hydrogen sulfide. Hydrogen sulfide + NADP+ <=> Sulfur + NADPH + H+ (R10438, EC 1.8.1.18). Catalysed by CoA-dependent NAD(P)H sulfur oxidoreductase: CL1_0500.

[Modules complete in this genome]
- Sulfur reduction, sulfur => sulfide (M00986)
